A KEGG organism pathway
Organism: Congregibacter variabilis (Prokaryotes > Bacteria > other Gammaproteobacteria > Congregibacter)
Projected from a reference pathway through KEGG orthologs, so not all of it need apply to this organism.

[Reactions]
3-[(3aS,4S,5R,7aS)-5-Hydroxy-7a-methyl-1-oxooctahydro-1H-inden-4-yl]-3-oxopropanoyl-CoA => Acetyl-CoA + (3aS,4S,5R,7aS)-5-Hydroxy-7a-methyl-1-oxooctahydro-1H-indene-4-carboxyl-CoA. 3-[(3aS,4S,5R,7aS)-5-Hydroxy-7a-methyl-1-oxooctahydro-1H-inden-4-yl]-3-oxopropanoyl-CoA + CoA <=> (3aS,4S,5R,7aS)-5-Hydroxy-7a-methyl-1-oxooctahydro-1H-indene-4-carboxyl-CoA + Acetyl-CoA (R13479, EC 2.3.1.16). Catalysed by acetyl-CoA acyltransferase: R0135_08785, fadA (R0135_09400).
9-Carboxy-6-methyl-3,7-dioxononanoyl-CoA => Acetyl-CoA + 7-Carboxy-4-methyl-5-oxoheptanoyl-CoA. 9-Carboxy-6-methyl-3,7-dioxononanoyl-CoA + CoA <=> 7-Carboxy-4-methyl-5-oxoheptanoyl-CoA + Acetyl-CoA (R13483, EC 2.3.1.16). Catalysed by acetyl-CoA acyltransferase: R0135_08785, fadA.
(25R)-3-Oxocholest-4-en-26-oyl-CoA <=> (25S)-3-Oxocholest-4-en-26-oyl-CoA (R13462, EC 5.1.99.4). Catalysed by alpha-methylacyl-CoA racemase: R0135_01565.
3,24-Dioxocholest-4-en-26-oyl-CoA => Propanoyl-CoA + 3-Oxochol-4-en-24-oyl-CoA. 3,24-Dioxocholest-4-en-26-oyl-CoA + CoA <=> 3-Oxochol-4-en-24-oyl-CoA + Propanoyl-CoA (R13467, EC 2.3.1.16). Catalysed by acetyl-CoA acyltransferase: R0135_08785, fadA.
3,22-Dioxochol-4-en-24-oyl-CoA => Acetyl-CoA + 3-Oxopregnene-20-carboxyl-CoA. 3,22-Dioxochol-4-en-24-oyl-CoA + CoA <=> 3-Oxopregnene-20-carboxyl-CoA + Acetyl-CoA (R13471, EC 2.3.1.16). Catalysed by acetyl-CoA acyltransferase: R0135_08785, fadA.

The pathway described above: Steroid degradation - Congregibacter variabilis
KEGG pathway cvb00984
Class: Metabolism > Xenobiotics biodegradation and metabolism
